Organism: Chromatocurvus halotolerans. Proteins placed by automatic annotation (unreviewed entries).

Sub-pathway: isocitrate from oxaloacetate
Step 1 of 2: citrate synthase (unknown stereospecificity) (EC 2.3.3.16); citrate (Si)-synthase (EC 2.3.3.1). Genes: EV688_102269 (A0A4R2KXL2)
  oxaloacetate + acetyl-CoA + H2O = citrate + CoA + H(+) [RHEA:16845]
Step 2 of 2: aconitate hydratase (EC 4.2.1.3). Genes: EV688_12326 (A0A4R2KDR5)
  citrate = D-threo-isocitrate [RHEA:10336]
Step 2 of 2: aconitate hydratase (EC 4.2.1.3); 2-methylisocitrate dehydratase (EC 4.2.1.99). Genes: EV688_107102 (A0A4R2KQ11)
  citrate = D-threo-isocitrate [RHEA:10336]
  (2S,3R)-3-hydroxybutane-1,2,3-tricarboxylate = 2-methyl-cis-aconitate + H2O [RHEA:17941]

Sub-pathway: succinate from succinyl-CoA (ligase route)
Step 1 of 1: succinate--CoA ligase (ADP-forming) (EC 6.2.1.5); succinate--CoA ligase (GDP-forming) (EC 6.2.1.4). Genes: sucD (EV688_102278, A0A4R2KTV1), sucC (EV688_102277, A0A4V6NPG3)
  succinate + ATP + CoA = succinyl-CoA + ADP + phosphate [RHEA:17661]
  GTP + succinate + CoA = succinyl-CoA + GDP + phosphate [RHEA:22120]

Sub-pathway: fumarate from succinate (eukaryal route)
Step 1 of 1: succinate dehydrogenase (EC 1.3.5.1). Genes: EV688_102272 (A0A4R2LEW8)
  a quinone + succinate = fumarate + a quinol [RHEA:40523]

Sub-pathway: (S)-malate from fumarate
Step 1 of 1: fumarate hydratase (EC 4.2.1.2). Genes: fumC (EV688_104127, A0A4R2KSB7)
  (S)-malate = fumarate + H2O [RHEA:12460]

Not placed at a step:
Other members. Genes: EV688_102271 (A0A4R2KV68)

Pathway: tricarboxylic acid cycle (carbohydrate metabolism) in Chromatocurvus halotolerans.
